Chromatin organisation > post-translational histone modification > histone deacetylation > HD1 histone deacetylase family > class-I histone deacetylase activities > histone deacetylase (HDA8)
Citrus clementina, MapMan bin assignment (PLAZA 5.0)

Identifier: 12.3.2.1.1.3
Parent bin: Chromatin organisation > post-translational histone modification > histone deacetylation > HD1 histone deacetylase family > class-I histone deacetylase activities

Genes assigned to this bin (4):
- LOC18046020 (histone deacetylase 6)
- LOC18034323 (histone deacetylase 8)
- LOC18034716 (histone deacetylase 9)
- LOC18034746 (histone deacetylase 19)
